RNA processing > organelle machinery > pre-mRNA splicing > mitochondrial RNA splicing > group-II intron splicing > RNA helicase (PMH)
Schrenkiella parvula, MapMan bin assignment (PLAZA 5.0)

Identifier: 16.11.4.2.1.4
Parent bin: RNA processing > organelle machinery > pre-mRNA splicing > mitochondrial RNA splicing > group-II intron splicing

Genes assigned to this bin (2):
- Sp3g20100
- Sp3g20120
